MERGEMODELS (hanpo-GEM): Glycerolipid metabolism (part 3 of 3)
Organism: Ogataea polymorpha
327 reactions and 37 genes.

204. glycerol-3-phosphate acyltransferase (18:1), lipid particle, EC 2.3.1.15, 2.3.1.42
   glycerol 3-phosphate + oleoyl-CoA → coenzyme A + 1-acyl-sn-glycerol 3-phosphate (18:1)  (lipid particle)
   Genes: Hanpo2_15991 or Hanpo2_16530
   Note: Included by getModelFromHomology

205. 1-acyl-sn-glycerol-3-phosphate acyltransferase (1-18:1, 2-18:1), lipid particle, EC 2.3.1.51, 3.1.1.3
   oleoyl-CoA + 1-acyl-sn-glycerol 3-phosphate (18:1) → coenzyme A + phosphatidate (1-18:1, 2-18:1)  (lipid particle)
   Genes: Hanpo2_15775 or Hanpo2_16477 or Hanpo2_16477
   Note: Included by getModelFromHomology

206. dihydroxyacetone phosphate acyltransferase (16:0), lipid particle, EC 2.3.1.15, 2.3.1.42
   dihydroxyacetone phosphate + palmitoyl-CoA → coenzyme A + acylglycerone phosphate (16:0)  (lipid particle)
   Genes: Hanpo2_15991 or Hanpo2_16530
   Note: Included by getModelFromHomology

207. dihydroxyacetone phosphate acyltransferase (16:1), lipid particle, EC 2.3.1.15, 2.3.1.42
   dihydroxyacetone phosphate + palmitoleoyl-CoA(4-) → coenzyme A + acylglycerone phosphate (16:1)  (lipid particle)
   Genes: Hanpo2_15991 or Hanpo2_16530
   Note: Included by getModelFromHomology

208. dihydroxyacetone phosphate acyltransferase (18:0), lipid particle, EC 2.3.1.15, 2.3.1.42
   dihydroxyacetone phosphate + stearoyl-CoA → coenzyme A + acylglycerone phosphate (18:0)  (lipid particle)
   Genes: Hanpo2_15991 or Hanpo2_16530
   Note: Included by getModelFromHomology

209. dihydroxyacetone phosphate acyltransferase (18:1), lipid particle, EC 2.3.1.15, 2.3.1.42
   dihydroxyacetone phosphate + oleoyl-CoA → coenzyme A + acylglycerone phosphate (18:1)  (lipid particle)
   Genes: Hanpo2_15991 or Hanpo2_16530
   Note: Included by getModelFromHomology

210. DGPP phosphatase (1-16:0, 2-16:1), vacuolar membrane, EC 3.1.3.4, 3.1.3.81
   H2O + 1,2-diacylglycerol 3-diphosphate (1-16:0, 2-16:1) → phosphatidate (1-16:0, 2-16:1) + phosphate + H+  (vacuolar membrane)
   Genes: Hanpo2_103253 or Hanpo2_7041
   Note: Included by getModelFromHomology

211. PA phosphatase (1-16:0, 2-16:1), vacuolar membrane, EC 3.1.3.4, 3.1.3.81
   phosphatidate (1-16:0, 2-16:1) + H2O → phosphate + diglyceride (1-16:0, 2-16:1)  (vacuolar membrane)
   Genes: Hanpo2_103253 or Hanpo2_7041
   Note: Included by getModelFromHomology

212. DGPP phosphatase (1-16:1, 2-16:1), vacuolar membrane, EC 3.1.3.4, 3.1.3.81
   H2O + 1,2-diacylglycerol 3-diphosphate (1-16:1, 2-16:1) → phosphate + phosphatidate (1-16:1, 2-16:1) + H+  (vacuolar membrane)
   Genes: Hanpo2_103253 or Hanpo2_7041
   Note: Included by getModelFromHomology

213. PA phosphatase (1-16:1, 2-16:1), vacuolar membrane, EC 3.1.3.4, 3.1.3.81
   H2O + phosphatidate (1-16:1, 2-16:1) → phosphate + diglyceride (1-16:1, 2-16:1)  (vacuolar membrane)
   Genes: Hanpo2_103253 or Hanpo2_7041
   Note: Included by getModelFromHomology

214. DGPP phosphatase (1-18:0, 2-16:1), vacuolar membrane, EC 3.1.3.4, 3.1.3.81
   H2O + 1,2-diacylglycerol 3-diphosphate (1-18:0, 2-16:1) → phosphate + phosphatidate (1-18:0, 2-16:1) + H+  (vacuolar membrane)
   Genes: Hanpo2_103253 or Hanpo2_7041
   Note: Included by getModelFromHomology

215. PA phosphatase (1-18:0, 2-16:1), vacuolar membrane, EC 3.1.3.4, 3.1.3.81
   H2O + phosphatidate (1-18:0, 2-16:1) → phosphate + diglyceride (1-18:0, 2-16:1)  (vacuolar membrane)
   Genes: Hanpo2_103253 or Hanpo2_7041
   Note: Included by getModelFromHomology

216. DGPP phosphatase (1-18:1, 2-16:1), vacuolar membrane, EC 3.1.3.4, 3.1.3.81
   H2O + 1,2-diacylglycerol 3-diphosphate (1-18:1, 2-16:1) → phosphate + phosphatidate (1-18:1, 2-16:1) + H+  (vacuolar membrane)
   Genes: Hanpo2_103253 or Hanpo2_7041
   Note: Included by getModelFromHomology

217. PA phosphatase (1-18:1, 2-16:1), vacuolar membrane, EC 3.1.3.4, 3.1.3.81
   H2O + phosphatidate (1-18:1, 2-16:1) → phosphate + diglyceride (1-18:1, 2-16:1)  (vacuolar membrane)
   Genes: Hanpo2_103253 or Hanpo2_7041
   Note: Included by getModelFromHomology

218. DGPP phosphatase (1-16:0, 2-18:1), vacuolar membrane, EC 3.1.3.4, 3.1.3.81
   H2O + 1,2-diacylglycerol 3-diphosphate (1-16:0, 2-18:1) → phosphate + phosphatidate (1-16:0, 2-18:1) + H+  (vacuolar membrane)
   Genes: Hanpo2_103253 or Hanpo2_7041
   Note: Included by getModelFromHomology

219. PA phosphatase (1-16:0, 2-18:1), vacuolar membrane, EC 3.1.3.4, 3.1.3.81
   H2O + phosphatidate (1-16:0, 2-18:1) → phosphate + diglyceride (1-16:0, 2-18:1)  (vacuolar membrane)
   Genes: Hanpo2_103253 or Hanpo2_7041
   Note: Included by getModelFromHomology

220. DGPP phosphatase (1-16:1, 2-18:1), vacuolar membrane, EC 3.1.3.4, 3.1.3.81
   H2O + 1,2-diacylglycerol 3-diphosphate (1-16:1, 2-18:1) → phosphate + phosphatidate (1-16:1, 2-18:1) + H+  (vacuolar membrane)
   Genes: Hanpo2_103253 or Hanpo2_7041
   Note: Included by getModelFromHomology

221. PA phosphatase (1-16:1, 2-18:1), vacuolar membrane, EC 3.1.3.4, 3.1.3.81
   H2O + phosphatidate (1-16:1, 2-18:1) → phosphate + diglyceride (1-16:1, 2-18:1)  (vacuolar membrane)
   Genes: Hanpo2_103253 or Hanpo2_7041
   Note: Included by getModelFromHomology

222. DGPP phosphatase (1-18:0, 2-18:1), vacuolar membrane, EC 3.1.3.4, 3.1.3.81
   H2O + 1,2-diacylglycerol 3-diphosphate (1-18:0, 2-18:1) → phosphate + phosphatidate (1-18:0, 2-18:1) + H+  (vacuolar membrane)
   Genes: Hanpo2_103253 or Hanpo2_7041
   Note: Included by getModelFromHomology

223. PA phosphatase (1-18:0, 2-18:1), vacuolar membrane, EC 3.1.3.4, 3.1.3.81
   H2O + phosphatidate (1-18:0, 2-18:1) → phosphate + diglyceride (1-18:0, 2-18:1)  (vacuolar membrane)
   Genes: Hanpo2_103253 or Hanpo2_7041
   Note: Included by getModelFromHomology

224. DGPP phosphatase (1-18:1, 2-18:1), vacuolar membrane, EC 3.1.3.4, 3.1.3.81
   H2O + 1,2-diacylglycerol 3-diphosphate (1-18:1, 2-18:1) → phosphate + phosphatidate (1-18:1, 2-18:1) + H+  (vacuolar membrane)
   Genes: Hanpo2_103253 or Hanpo2_7041
   Note: Included by getModelFromHomology

225. PA phosphatase (1-18:1, 2-18:1), vacuolar membrane, EC 3.1.3.4, 3.1.3.81
   H2O + phosphatidate (1-18:1, 2-18:1) → phosphate + diglyceride (1-18:1, 2-18:1)  (vacuolar membrane)
   Genes: Hanpo2_103253 or Hanpo2_7041
   Note: Included by getModelFromHomology

226. lysoPA phosphatase (16:0), vacuolar membrane, EC 3.1.3.4, 3.1.3.81
   H2O + 1-acyl-sn-glycerol 3-phosphate (16:0) → phosphate + 1-monoglyceride (16:0)  (vacuolar membrane)
   Genes: Hanpo2_103253 or Hanpo2_7041
   Note: Included by getModelFromHomology

227. lysoPA phosphatase (16:1), vacuolar membrane, EC 3.1.3.4, 3.1.3.81
   H2O + 1-acyl-sn-glycerol 3-phosphate (16:1) → phosphate + 1-monoglyceride (16:1)  (vacuolar membrane)
   Genes: Hanpo2_103253 or Hanpo2_7041
   Note: Included by getModelFromHomology

228. lysoPA phosphatase (18:0), vacuolar membrane, EC 3.1.3.4, 3.1.3.81
   H2O + 1-acyl-sn-glycerol 3-phosphate (18:0) → phosphate + 1-monoglyceride (18:0)  (vacuolar membrane)
   Genes: Hanpo2_103253 or Hanpo2_7041
   Note: Included by getModelFromHomology

229. lysoPA phosphatase (18:1), vacuolar membrane, EC 3.1.3.4, 3.1.3.81
   H2O + 1-acyl-sn-glycerol 3-phosphate (18:1) → phosphate + 1-monoglyceride (18:1)  (vacuolar membrane)
   Genes: Hanpo2_103253 or Hanpo2_7041
   Note: Included by getModelFromHomology

230. DAG lipase (1-16:0, 2-18:1), mitochondrion, EC 3.1.1.3
   H2O + diglyceride (1-16:0, 2-18:1) → H+ + 1-monoglyceride (16:0) + oleate  (mitochondrion)
   Genes: Hanpo2_41426
   Note: Included by getModelFromHomology

231. DAG lipase (1-16:1, 2-18:1), mitochondrion, EC 3.1.1.3
   H2O + diglyceride (1-16:1, 2-18:1) → H+ + oleate + 1-monoglyceride (16:1)  (mitochondrion)
   Genes: Hanpo2_41426
   Note: Included by getModelFromHomology

232. DAG lipase (1-18:0, 2-18:1), mitochondrion, EC 3.1.1.3
   H2O + diglyceride (1-18:0, 2-18:1) → H+ + oleate + 1-monoglyceride (18:0)  (mitochondrion)
   Genes: Hanpo2_41426
   Note: Included by getModelFromHomology

233. DAG lipase (1-18:1, 2-18:1), mitochondrion, EC 3.1.1.3
   H2O + diglyceride (1-18:1, 2-18:1) → H+ + oleate + 1-monoglyceride (18:1)  (mitochondrion)
   Genes: Hanpo2_41426
   Note: Included by getModelFromHomology

234. PC phospholipase A2 (1-16:0, 2-16:1), lipid particle, EC 3.1.1.3
   H2O + phosphatidylcholine (1-16:0, 2-16:1) → H+ + palmitoleate + 1-acylglycerophosphocholine (16:0)  (lipid particle)
   Genes: Hanpo2_16477
   Note: Included by getModelFromHomology

235. PC phospholipase A2 (1-16:1, 2-16:1), lipid particle, EC 3.1.1.3
   H2O + phosphatidylcholine (1-16:1, 2-16:1) → H+ + palmitoleate + 1-acylglycerophosphocholine (16:1)  (lipid particle)
   Genes: Hanpo2_16477
   Note: Included by getModelFromHomology

236. PC phospholipase A2 (1-18:0, 2-16:1), lipid particle, EC 3.1.1.3
   H2O + phosphatidylcholine (1-18:0, 2-16:1) → H+ + palmitoleate + 1-acylglycerophosphocholine (18:0)  (lipid particle)
   Genes: Hanpo2_16477
   Note: Included by getModelFromHomology

237. PC phospholipase A2 (1-18:1, 2-16:1), lipid particle, EC 3.1.1.3
   H2O + phosphatidylcholine (1-18:1, 2-16:1) → H+ + palmitoleate + 1-acylglycerophosphocholine (18:1)  (lipid particle)
   Genes: Hanpo2_16477
   Note: Included by getModelFromHomology

238. PC phospholipase A2 (1-16:0, 2-18:1), lipid particle, EC 3.1.1.3
   H2O + phosphatidylcholine (1-16:0, 2-18:1) → H+ + oleate + 1-acylglycerophosphocholine (16:0)  (lipid particle)
   Genes: Hanpo2_16477
   Note: Included by getModelFromHomology

239. PC phospholipase A2 (1-16:1, 2-18:1), lipid particle, EC 3.1.1.3
   H2O + phosphatidylcholine (1-16:1, 2-18:1) → H+ + oleate + 1-acylglycerophosphocholine (16:1)  (lipid particle)
   Genes: Hanpo2_16477
   Note: Included by getModelFromHomology

240. PC phospholipase A2 (1-18:0, 2-18:1), lipid particle, EC 3.1.1.3
   H2O + phosphatidylcholine (1-18:0, 2-18:1) → H+ + oleate + 1-acylglycerophosphocholine (18:0)  (lipid particle)
   Genes: Hanpo2_16477
   Note: Included by getModelFromHomology

241. PC phospholipase A2 (1-18:1, 2-18:1), lipid particle, EC 3.1.1.3
   H2O + phosphatidylcholine (1-18:1, 2-18:1) → H+ + oleate + 1-acylglycerophosphocholine (18:1)  (lipid particle)
   Genes: Hanpo2_16477
   Note: Included by getModelFromHomology

242. PE phospholipase A2 (1-16:0, 2-16:1), lipid particle, EC 3.1.1.3
   H2O + phosphatidylethanolamine (1-16:0, 2-16:1) → H+ + palmitoleate + 1-acylglycerophosphoethanolamine (16:0)  (lipid particle)
   Genes: Hanpo2_16477
   Note: Included by getModelFromHomology

243. lysoPE (1-16:0) oleoyl-CoA acyltransferase, lipid particle, EC 3.1.1.3
   oleoyl-CoA + 1-acylglycerophosphoethanolamine (16:0) → coenzyme A + phosphatidylethanolamine (1-16:0, 2-18:1)  (lipid particle)
   Genes: Hanpo2_99867
   Note: Included by getModelFromHomology

244. PE phospholipase A2 (1-16:0, 2-18:1), lipid particle, EC 3.1.1.3
   H2O + phosphatidylethanolamine (1-16:0, 2-18:1) → H+ + oleate + 1-acylglycerophosphoethanolamine (16:0)  (lipid particle)
   Genes: Hanpo2_16477
   Note: Included by getModelFromHomology

245. PE phospholipase A2 (1-16:1, 2-16:1), lipid particle, EC 3.1.1.3
   H2O + phosphatidylethanolamine (1-16:1, 2-16:1) → H+ + palmitoleate + 1-acylglycerophosphoethanolamine (16:1)  (lipid particle)
   Genes: Hanpo2_16477
   Note: Included by getModelFromHomology

246. lysoPE (1-16:1) oleoyl-CoA acyltransferase, lipid particle, EC 3.1.1.3
   oleoyl-CoA + 1-acylglycerophosphoethanolamine (16:1) → coenzyme A + phosphatidylethanolamine (1-16:1, 2-18:1)  (lipid particle)
   Genes: Hanpo2_99867
   Note: Included by getModelFromHomology

247. PE phospholipase A2 (1-16:1, 2-18:1), lipid particle, EC 3.1.1.3
   H2O + phosphatidylethanolamine (1-16:1, 2-18:1) → H+ + oleate + 1-acylglycerophosphoethanolamine (16:1)  (lipid particle)
   Genes: Hanpo2_16477
   Note: Included by getModelFromHomology

248. PE phospholipase A2 (1-18:0, 2-16:1), lipid particle, EC 3.1.1.3
   H2O + phosphatidylethanolamine (1-18:0, 2-16:1) → H+ + palmitoleate + 1-acylglycerophosphoethanolamine (18:0)  (lipid particle)
   Genes: Hanpo2_16477
   Note: Included by getModelFromHomology

249. lysoPE (1-18:0) oleoyl-CoA acyltransferase, lipid particle, EC 3.1.1.3
   oleoyl-CoA + 1-acylglycerophosphoethanolamine (18:0) → coenzyme A + phosphatidylethanolamine (1-18:0, 2-18:1)  (lipid particle)
   Genes: Hanpo2_99867
   Note: Included by getModelFromHomology

250. PE phospholipase A2 (1-18:0, 2-18:1), lipid particle, EC 3.1.1.3
   H2O + phosphatidylethanolamine (1-18:0, 2-18:1) → H+ + oleate + 1-acylglycerophosphoethanolamine (18:0)  (lipid particle)
   Genes: Hanpo2_16477
   Note: Included by getModelFromHomology

251. PE phospholipase A2 (1-18:1, 2-16:1), lipid particle, EC 3.1.1.3
   H2O + phosphatidylethanolamine (1-18:1, 2-16:1) → H+ + palmitoleate + 1-acylglycerophosphoethanolamine (18:1)  (lipid particle)
   Genes: Hanpo2_16477
   Note: Included by getModelFromHomology

252. lysoPE (1-18:1) oleoyl-CoA acyltransferase, lipid particle, EC 3.1.1.3
   oleoyl-CoA + 1-acylglycerophosphoethanolamine (18:1) → coenzyme A + phosphatidylethanolamine (1-18:1, 2-18:1)  (lipid particle)
   Genes: Hanpo2_99867
   Note: Included by getModelFromHomology

253. PE phospholipase A2 (1-18:1, 2-18:1), lipid particle, EC 3.1.1.3
   H2O + phosphatidylethanolamine (1-18:1, 2-18:1) → H+ + oleate + 1-acylglycerophosphoethanolamine (18:1)  (lipid particle)
   Genes: Hanpo2_16477
   Note: Included by getModelFromHomology

254. glycerol kinase, EC 2.7.1.30
   ATP + glycerol → ADP + glycerol 3-phosphate + H+  (cytoplasm)
   Genes: Hanpo2_16528
   Note: Included by getModelFromHomology

255. glycerol-3-phosphatase, EC 3.1.3.21
   glycerol 3-phosphate + H2O → glycerol + phosphate  (cytoplasm)
   Genes: Hanpo2_91928 or Hanpo2_91928
   Note: Included by getModelFromHomology

256. diacylglycerol acyltransferase (1-16:0, 2-16:1, 3-16:0), lipid particle, EC 2.3.1.20, 2.3.1.22
   palmitoyl-CoA + diglyceride (1-16:0, 2-16:1) → coenzyme A + triglyceride (1-16:0, 2-16:1, 3-16:0)  (lipid particle)
   Genes: Hanpo2_16612
   Note: Included by getModelFromHomology

257. TAG lipase (1-16:0, 2-16:1, 3-16:0), lipid particle, EC 3.1.1.-, 3.1.1.3
   triglyceride (1-16:0, 2-16:1, 3-16:0) + H2O → H+ + palmitate + diglyceride (1-16:0, 2-16:1)  (lipid particle)
   Genes: Hanpo2_16477 or Hanpo2_99867 or Hanpo2_16477 or Hanpo2_16495
   Note: Included by getModelFromHomology

258. diacylglycerol acyltransferase (1-16:0, 2-16:1, 3-16:1), lipid particle, EC 2.3.1.20, 2.3.1.22
   palmitoleoyl-CoA(4-) + diglyceride (1-16:0, 2-16:1) → coenzyme A + triglyceride (1-16:0, 2-16:1, 3-16:1)  (lipid particle)
   Genes: Hanpo2_16612
   Note: Included by getModelFromHomology

259. TAG lipase (1-16:0, 2-16:1, 3-16:1), lipid particle, EC 3.1.1.-, 3.1.1.3
   triglyceride (1-16:0, 2-16:1, 3-16:1) + H2O → H+ + palmitoleate + diglyceride (1-16:0, 2-16:1)  (lipid particle)
   Genes: Hanpo2_16477 or Hanpo2_99867 or Hanpo2_16477
   Note: Included by getModelFromHomology

260. diacylglycerol acyltransferase (1-16:0, 2-16:1, 3-18:0), lipid particle, EC 2.3.1.20, 2.3.1.22
   stearoyl-CoA + diglyceride (1-16:0, 2-16:1) → coenzyme A + triglyceride (1-16:0, 2-16:1, 3-18:0)  (lipid particle)
   Genes: Hanpo2_16612
   Note: Included by getModelFromHomology

261. TAG lipase (1-16:0, 2-16:1, 3-18:0), lipid particle, EC 3.1.1.-, 3.1.1.3
   triglyceride (1-16:0, 2-16:1, 3-18:0) + H2O → H+ + stearate + diglyceride (1-16:0, 2-16:1)  (lipid particle)
   Genes: Hanpo2_16477 or Hanpo2_99867 or Hanpo2_16477
   Note: Included by getModelFromHomology

262. diacylglycerol acyltransferase (1-16:0, 2-16:1, 3-18:1), lipid particle, EC 2.3.1.20, 2.3.1.22
   oleoyl-CoA + diglyceride (1-16:0, 2-16:1) → coenzyme A + triglyceride (1-16:0, 2-16:1, 3-18:1)  (lipid particle)
   Genes: Hanpo2_16612
   Note: Included by getModelFromHomology

263. TAG lipase (1-16:0, 2-16:1, 3-18:1), lipid particle, EC 3.1.1.-, 3.1.1.3
   triglyceride (1-16:0, 2-16:1, 3-18:1) + H2O → H+ + oleate + diglyceride (1-16:0, 2-16:1)  (lipid particle)
   Genes: Hanpo2_16477 or Hanpo2_99867 or Hanpo2_16477
   Note: Included by getModelFromHomology

264. DAG lipase (1-16:0, 2-16:1), lipid particle, EC 3.1.1.3
   diglyceride (1-16:0, 2-16:1) + H2O → H+ + palmitoleate + 1-monoglyceride (16:0)  (lipid particle)
   Genes: Hanpo2_99867
   Note: Included by getModelFromHomology

265. diacylglycerol acyltransferase (1-16:0, 2-18:1, 3-16:0), lipid particle, EC 2.3.1.20, 2.3.1.22
   palmitoyl-CoA + diglyceride (1-16:0, 2-18:1) → coenzyme A + triglyceride (1-16:0, 2-18:1, 3-16:0)  (lipid particle)
   Genes: Hanpo2_16612
   Note: Included by getModelFromHomology

266. TAG lipase (1-16:0, 2-18:1, 3-16:0), lipid particle, EC 3.1.1.-, 3.1.1.3
   triglyceride (1-16:0, 2-18:1, 3-16:0) + H2O → H+ + palmitate + diglyceride (1-16:0, 2-18:1)  (lipid particle)
   Genes: Hanpo2_16477 or Hanpo2_99867 or Hanpo2_16477
   Note: Included by getModelFromHomology

267. diacylglycerol acyltransferase (1-16:0, 2-18:1, 3-16:1), lipid particle, EC 2.3.1.20, 2.3.1.22
   palmitoleoyl-CoA(4-) + diglyceride (1-16:0, 2-18:1) → coenzyme A + triglyceride (1-16:0, 2-18:1, 3-16:1)  (lipid particle)
   Genes: Hanpo2_16612
   Note: Included by getModelFromHomology

268. TAG lipase (1-16:0, 2-18:1, 3-16:1), lipid particle, EC 3.1.1.-, 3.1.1.3
   triglyceride (1-16:0, 2-18:1, 3-16:1) + H2O → H+ + palmitoleate + diglyceride (1-16:0, 2-18:1)  (lipid particle)
   Genes: Hanpo2_16477 or Hanpo2_99867 or Hanpo2_16477
   Note: Included by getModelFromHomology

269. diacylglycerol acyltransferase (1-16:0, 2-18:1, 3-18:0), lipid particle, EC 2.3.1.20, 2.3.1.22
   stearoyl-CoA + diglyceride (1-16:0, 2-18:1) → coenzyme A + triglyceride (1-16:0, 2-18:1, 3-18:0)  (lipid particle)
   Genes: Hanpo2_16612
   Note: Included by getModelFromHomology

270. TAG lipase (1-16:0, 2-18:1, 3-18:0), lipid particle, EC 3.1.1.-, 3.1.1.3
   triglyceride (1-16:0, 2-18:1, 3-18:0) + H2O → H+ + stearate + diglyceride (1-16:0, 2-18:1)  (lipid particle)
   Genes: Hanpo2_16477 or Hanpo2_99867 or Hanpo2_16477
   Note: Included by getModelFromHomology

271. diacylglycerol acyltransferase (1-16:0, 2-18:1, 3-18:1), lipid particle, EC 2.3.1.20, 2.3.1.22
   oleoyl-CoA + diglyceride (1-16:0, 2-18:1) → coenzyme A + triglyceride (1-16:0, 2-18:1, 3-18:1)  (lipid particle)
   Genes: Hanpo2_16612
   Note: Included by getModelFromHomology

272. TAG lipase (1-16:0, 2-18:1, 3-18:1), lipid particle, EC 3.1.1.-, 3.1.1.3
   triglyceride (1-16:0, 2-18:1, 3-18:1) + H2O → H+ + oleate + diglyceride (1-16:0, 2-18:1)  (lipid particle)
   Genes: Hanpo2_16477 or Hanpo2_99867 or Hanpo2_16477
   Note: Included by getModelFromHomology

273. DAG lipase (1-16:0, 2-18:1), lipid particle, EC 3.1.1.3
   diglyceride (1-16:0, 2-18:1) + H2O → H+ + oleate + 1-monoglyceride (16:0)  (lipid particle)
   Genes: Hanpo2_99867
   Note: Included by getModelFromHomology

274. diacylglycerol acyltransferase (1-16:1, 2-16:1, 3-16:0), lipid particle, EC 2.3.1.20, 2.3.1.22
   palmitoyl-CoA + diglyceride (1-16:1, 2-16:1) → coenzyme A + triglyceride (1-16:1, 2-16:1, 3-16:0)  (lipid particle)
   Genes: Hanpo2_16612
   Note: Included by getModelFromHomology

275. TAG lipase (1-16:1, 2-16:1, 3-16:0), lipid particle, EC 3.1.1.-, 3.1.1.3
   triglyceride (1-16:1, 2-16:1, 3-16:0) + H2O → H+ + palmitate + diglyceride (1-16:1, 2-16:1)  (lipid particle)
   Genes: Hanpo2_16477 or Hanpo2_99867 or Hanpo2_16477
   Note: Included by getModelFromHomology

276. diacylglycerol acyltransferase (1-16:1, 2-16:1, 3-16:1), lipid particle, EC 2.3.1.20, 2.3.1.22
   palmitoleoyl-CoA(4-) + diglyceride (1-16:1, 2-16:1) → coenzyme A + triglyceride (1-16:1, 2-16:1, 3-16:1)  (lipid particle)
   Genes: Hanpo2_16612
   Note: Included by getModelFromHomology

277. TAG lipase (1-16:1, 2-16:1, 3-16:1), lipid particle, EC 3.1.1.-, 3.1.1.3
   triglyceride (1-16:1, 2-16:1, 3-16:1) + H2O → H+ + palmitoleate + diglyceride (1-16:1, 2-16:1)  (lipid particle)
   Genes: Hanpo2_16477 or Hanpo2_99867 or Hanpo2_16477
   Note: Included by getModelFromHomology

278. diacylglycerol acyltransferase (1-16:1, 2-16:1, 3-18:0), lipid particle, EC 2.3.1.20, 2.3.1.22
   stearoyl-CoA + diglyceride (1-16:1, 2-16:1) → coenzyme A + triglyceride (1-16:1, 2-16:1, 3-18:0)  (lipid particle)
   Genes: Hanpo2_16612
   Note: Included by getModelFromHomology

279. TAG lipase (1-16:1, 2-16:1, 3-18:0), lipid particle, EC 3.1.1.-, 3.1.1.3
   triglyceride (1-16:1, 2-16:1, 3-18:0) + H2O → H+ + stearate + diglyceride (1-16:1, 2-16:1)  (lipid particle)
   Genes: Hanpo2_16477 or Hanpo2_99867 or Hanpo2_16477
   Note: Included by getModelFromHomology

280. diacylglycerol acyltransferase (1-16:1, 2-16:1, 3-18:1), lipid particle, EC 2.3.1.20, 2.3.1.22
   oleoyl-CoA + diglyceride (1-16:1, 2-16:1) → coenzyme A + triglyceride (1-16:1, 2-16:1, 3-18:1)  (lipid particle)
   Genes: Hanpo2_16612
   Note: Included by getModelFromHomology

281. TAG lipase (1-16:1, 2-16:1, 3-18:1), lipid particle, EC 3.1.1.-, 3.1.1.3
   triglyceride (1-16:1, 2-16:1, 3-18:1) + H2O → H+ + oleate + diglyceride (1-16:1, 2-16:1)  (lipid particle)
   Genes: Hanpo2_16477 or Hanpo2_99867 or Hanpo2_16477
   Note: Included by getModelFromHomology

282. DAG lipase (1-16:1, 2-16:1), lipid particle, EC 3.1.1.3
   diglyceride (1-16:1, 2-16:1) + H2O → H+ + palmitoleate + 1-monoglyceride (16:1)  (lipid particle)
   Genes: Hanpo2_16495 or Hanpo2_99867
   Note: Included by getModelFromHomology

283. diacylglycerol acyltransferase (1-16:1, 2-18:1, 3-16:0), lipid particle, EC 2.3.1.20, 2.3.1.22
   palmitoyl-CoA + diglyceride (1-16:1, 2-18:1) → coenzyme A + triglyceride (1-16:1, 2-18:1, 3-16:0)  (lipid particle)
   Genes: Hanpo2_16612
   Note: Included by getModelFromHomology

284. TAG lipase (1-16:1, 2-18:1, 3-16:0), lipid particle, EC 3.1.1.-, 3.1.1.3
   triglyceride (1-16:1, 2-18:1, 3-16:0) + H2O → H+ + palmitate + diglyceride (1-16:1, 2-18:1)  (lipid particle)
   Genes: Hanpo2_16477 or Hanpo2_99867 or Hanpo2_16477
   Note: Included by getModelFromHomology

285. diacylglycerol acyltransferase (1-16:1, 2-18:1, 3-16:1), lipid particle, EC 2.3.1.20, 2.3.1.22
   palmitoleoyl-CoA(4-) + diglyceride (1-16:1, 2-18:1) → coenzyme A + triglyceride (1-16:1, 2-18:1, 3-16:1)  (lipid particle)
   Genes: Hanpo2_16612
   Note: Included by getModelFromHomology

286. TAG lipase (1-16:1, 2-18:1, 3-16:1), lipid particle, EC 3.1.1.-, 3.1.1.3
   triglyceride (1-16:1, 2-18:1, 3-16:1) + H2O → H+ + palmitoleate + diglyceride (1-16:1, 2-18:1)  (lipid particle)
   Genes: Hanpo2_16477 or Hanpo2_99867 or Hanpo2_16477
   Note: Included by getModelFromHomology

287. diacylglycerol acyltransferase (1-16:1, 2-18:1, 3-18:0), lipid particle, EC 2.3.1.20, 2.3.1.22
   stearoyl-CoA + diglyceride (1-16:1, 2-18:1) → coenzyme A + triglyceride (1-16:1, 2-18:1, 3-18:0)  (lipid particle)
   Genes: Hanpo2_16612
   Note: Included by getModelFromHomology

288. TAG lipase (1-16:1, 2-18:1, 3-18:0), lipid particle, EC 3.1.1.-, 3.1.1.3
   triglyceride (1-16:1, 2-18:1, 3-18:0) + H2O → H+ + stearate + diglyceride (1-16:1, 2-18:1)  (lipid particle)
   Genes: Hanpo2_16477 or Hanpo2_99867 or Hanpo2_16477
   Note: Included by getModelFromHomology

289. diacylglycerol acyltransferase (1-16:1, 2-18:1, 3-18:1), lipid particle, EC 2.3.1.20, 2.3.1.22
   oleoyl-CoA + diglyceride (1-16:1, 2-18:1) → coenzyme A + triglyceride (1-16:1, 2-18:1, 3-18:1)  (lipid particle)
   Genes: Hanpo2_16612
   Note: Included by getModelFromHomology

290. TAG lipase (1-16:1, 2-18:1, 3-18:1), lipid particle, EC 3.1.1.-, 3.1.1.3
   triglyceride (1-16:1, 2-18:1, 3-18:1) + H2O → H+ + oleate + diglyceride (1-16:1, 2-18:1)  (lipid particle)
   Genes: Hanpo2_16477 or Hanpo2_99867 or Hanpo2_16477
   Note: Included by getModelFromHomology

291. DAG lipase (1-16:1, 2-18:1), lipid particle, EC 3.1.1.3
   diglyceride (1-16:1, 2-18:1) + H2O → H+ + oleate + 1-monoglyceride (16:1)  (lipid particle)
   Genes: Hanpo2_99867
   Note: Included by getModelFromHomology

292. diacylglycerol acyltransferase (1-18:0, 2-16:1, 3-16:0), lipid particle, EC 2.3.1.20, 2.3.1.22
   palmitoyl-CoA + diglyceride (1-18:0, 2-16:1) → coenzyme A + triglyceride (1-18:0, 2-16:1, 3-16:0)  (lipid particle)
   Genes: Hanpo2_16612
   Note: Included by getModelFromHomology

293. TAG lipase (1-18:0, 2-16:1, 3-16:0), lipid particle, EC 3.1.1.-, 3.1.1.3
   triglyceride (1-18:0, 2-16:1, 3-16:0) + H2O → H+ + palmitate + diglyceride (1-18:0, 2-16:1)  (lipid particle)
   Genes: Hanpo2_16477 or Hanpo2_99867 or Hanpo2_16477
   Note: Included by getModelFromHomology

294. diacylglycerol acyltransferase (1-18:0, 2-16:1, 3-16:1), lipid particle, EC 2.3.1.20, 2.3.1.22
   palmitoleoyl-CoA(4-) + diglyceride (1-18:0, 2-16:1) → coenzyme A + triglyceride (1-18:0, 2-16:1, 3-16:1)  (lipid particle)
   Genes: Hanpo2_16612
   Note: Included by getModelFromHomology

295. TAG lipase (1-18:0, 2-16:1, 3-16:1), lipid particle, EC 3.1.1.-, 3.1.1.3
   triglyceride (1-18:0, 2-16:1, 3-16:1) + H2O → H+ + palmitoleate + diglyceride (1-18:0, 2-16:1)  (lipid particle)
   Genes: Hanpo2_16477 or Hanpo2_99867 or Hanpo2_16477
   Note: Included by getModelFromHomology

296. diacylglycerol acyltransferase (1-18:0, 2-16:1, 3-18:0), lipid particle, EC 2.3.1.20, 2.3.1.22
   stearoyl-CoA + diglyceride (1-18:0, 2-16:1) → coenzyme A + triglyceride (1-18:0, 2-16:1, 3-18:0)  (lipid particle)
   Genes: Hanpo2_16612
   Note: Included by getModelFromHomology

297. TAG lipase (1-18:0, 2-16:1, 3-18:0), lipid particle, EC 3.1.1.-, 3.1.1.3
   triglyceride (1-18:0, 2-16:1, 3-18:0) + H2O → H+ + stearate + diglyceride (1-18:0, 2-16:1)  (lipid particle)
   Genes: Hanpo2_16477 or Hanpo2_99867 or Hanpo2_16477
   Note: Included by getModelFromHomology

298. diacylglycerol acyltransferase (1-18:0, 2-16:1, 3-18:1), lipid particle, EC 2.3.1.20, 2.3.1.22
   oleoyl-CoA + diglyceride (1-18:0, 2-16:1) → coenzyme A + triglyceride (1-18:0, 2-16:1, 3-18:1)  (lipid particle)
   Genes: Hanpo2_16612
   Note: Included by getModelFromHomology

299. TAG lipase (1-18:0, 2-16:1, 3-18:1), lipid particle, EC 3.1.1.-, 3.1.1.3
   triglyceride (1-18:0, 2-16:1, 3-18:1) + H2O → H+ + oleate + diglyceride (1-18:0, 2-16:1)  (lipid particle)
   Genes: Hanpo2_16477 or Hanpo2_99867 or Hanpo2_16477
   Note: Included by getModelFromHomology

300. DAG lipase (1-18:0, 2-16:1), lipid particle, EC 3.1.1.3
   diglyceride (1-18:0, 2-16:1) + H2O → H+ + palmitoleate + 1-monoglyceride (18:0)  (lipid particle)
   Genes: Hanpo2_99867
   Note: Included by getModelFromHomology

301. diacylglycerol acyltransferase (1-18:0, 2-18:1, 3-16:0), lipid particle, EC 2.3.1.20, 2.3.1.22
   palmitoyl-CoA + diglyceride (1-18:0, 2-18:1) → coenzyme A + triglyceride (1-18:0, 2-18:1, 3-16:0)  (lipid particle)
   Genes: Hanpo2_16612
   Note: Included by getModelFromHomology

302. TAG lipase (1-18:0, 2-18:1, 3-16:0), lipid particle, EC 3.1.1.-, 3.1.1.3
   triglyceride (1-18:0, 2-18:1, 3-16:0) + H2O → H+ + palmitate + diglyceride (1-18:0, 2-18:1)  (lipid particle)
   Genes: Hanpo2_16477 or Hanpo2_99867 or Hanpo2_16477
   Note: Included by getModelFromHomology

303. diacylglycerol acyltransferase (1-18:0, 2-18:1, 3-16:1), lipid particle, EC 2.3.1.20, 2.3.1.22
   palmitoleoyl-CoA(4-) + diglyceride (1-18:0, 2-18:1) → coenzyme A + triglyceride (1-18:0, 2-18:1, 3-16:1)  (lipid particle)
   Genes: Hanpo2_16612
   Note: Included by getModelFromHomology

304. TAG lipase (1-18:0, 2-18:1, 3-16:1), lipid particle, EC 3.1.1.-, 3.1.1.3
   triglyceride (1-18:0, 2-18:1, 3-16:1) + H2O → H+ + palmitoleate + diglyceride (1-18:0, 2-18:1)  (lipid particle)
   Genes: Hanpo2_16477 or Hanpo2_99867 or Hanpo2_16477
   Note: Included by getModelFromHomology

305. diacylglycerol acyltransferase (1-18:0, 2-18:1, 3-18:0), lipid particle, EC 2.3.1.20, 2.3.1.22
   stearoyl-CoA + diglyceride (1-18:0, 2-18:1) → coenzyme A + triglyceride (1-18:0, 2-18:1, 3-18:0)  (lipid particle)
   Genes: Hanpo2_16612
   Note: Included by getModelFromHomology

306. TAG lipase (1-18:0, 2-18:1, 3-18:0), lipid particle, EC 3.1.1.-, 3.1.1.3
   triglyceride (1-18:0, 2-18:1, 3-18:0) + H2O → H+ + stearate + diglyceride (1-18:0, 2-18:1)  (lipid particle)
   Genes: Hanpo2_16477 or Hanpo2_99867 or Hanpo2_16477
   Note: Included by getModelFromHomology

307. diacylglycerol acyltransferase (1-18:0, 2-18:1, 3-18:1), lipid particle, EC 2.3.1.20, 2.3.1.22
   oleoyl-CoA + diglyceride (1-18:0, 2-18:1) → coenzyme A + triglyceride (1-18:0, 2-18:1, 3-18:1)  (lipid particle)
   Genes: Hanpo2_16612
   Note: Included by getModelFromHomology

308. TAG lipase (1-18:0, 2-18:1, 3-18:1), lipid particle, EC 3.1.1.-, 3.1.1.3
   triglyceride (1-18:0, 2-18:1, 3-18:1) + H2O → H+ + oleate + diglyceride (1-18:0, 2-18:1)  (lipid particle)
   Genes: Hanpo2_16477 or Hanpo2_99867 or Hanpo2_16477
   Note: Included by getModelFromHomology

309. DAG lipase (1-18:0, 2-18:1), lipid particle, EC 3.1.1.3
   diglyceride (1-18:0, 2-18:1) + H2O → H+ + oleate + 1-monoglyceride (18:0)  (lipid particle)
   Genes: Hanpo2_99867
   Note: Included by getModelFromHomology

310. diacylglycerol acyltransferase (1-18:1, 2-16:1, 3-16:0), lipid particle, EC 2.3.1.20, 2.3.1.22
   palmitoyl-CoA + diglyceride (1-18:1, 2-16:1) → coenzyme A + triglyceride (1-18:1, 2-16:1, 3-16:0)  (lipid particle)
   Genes: Hanpo2_16612
   Note: Included by getModelFromHomology

311. TAG lipase (1-18:1, 2-16:1, 3-16:0), lipid particle, EC 3.1.1.-, 3.1.1.3
   triglyceride (1-18:1, 2-16:1, 3-16:0) + H2O → H+ + palmitate + diglyceride (1-18:1, 2-16:1)  (lipid particle)
   Genes: Hanpo2_16477 or Hanpo2_99867 or Hanpo2_16477
   Note: Included by getModelFromHomology

312. diacylglycerol acyltransferase (1-18:1, 2-16:1, 3-16:1), lipid particle, EC 2.3.1.20, 2.3.1.22
   palmitoleoyl-CoA(4-) + diglyceride (1-18:1, 2-16:1) → coenzyme A + triglyceride (1-18:1, 2-16:1, 3-16:1)  (lipid particle)
   Genes: Hanpo2_16612
   Note: Included by getModelFromHomology

313. TAG lipase (1-18:1, 2-16:1, 3-16:1), lipid particle, EC 3.1.1.-, 3.1.1.3
   triglyceride (1-18:1, 2-16:1, 3-16:1) + H2O → H+ + palmitoleate + diglyceride (1-18:1, 2-16:1)  (lipid particle)
   Genes: Hanpo2_16477 or Hanpo2_99867 or Hanpo2_16477
   Note: Included by getModelFromHomology

314. diacylglycerol acyltransferase (1-18:1, 2-16:1, 3-18:0), lipid particle, EC 2.3.1.20, 2.3.1.22
   stearoyl-CoA + diglyceride (1-18:1, 2-16:1) → coenzyme A + triglyceride (1-18:1, 2-16:1, 3-18:0)  (lipid particle)
   Genes: Hanpo2_16612
   Note: Included by getModelFromHomology

315. TAG lipase (1-18:1, 2-16:1, 3-18:0), lipid particle, EC 3.1.1.-, 3.1.1.3
   triglyceride (1-18:1, 2-16:1, 3-18:0) + H2O → H+ + stearate + diglyceride (1-18:1, 2-16:1)  (lipid particle)
   Genes: Hanpo2_16477 or Hanpo2_99867 or Hanpo2_16477
   Note: Included by getModelFromHomology

316. diacylglycerol acyltransferase (1-18:1, 2-16:1, 3-18:1), lipid particle, EC 2.3.1.20, 2.3.1.22
   oleoyl-CoA + diglyceride (1-18:1, 2-16:1) → coenzyme A + triglyceride (1-18:1, 2-16:1, 3-18:1)  (lipid particle)
   Genes: Hanpo2_16612
   Note: Included by getModelFromHomology

317. TAG lipase (1-18:1, 2-16:1, 3-18:1), lipid particle, EC 3.1.1.-, 3.1.1.3
   triglyceride (1-18:1, 2-16:1, 3-18:1) + H2O → H+ + oleate + diglyceride (1-18:1, 2-16:1)  (lipid particle)
   Genes: Hanpo2_16477 or Hanpo2_99867 or Hanpo2_16477
   Note: Included by getModelFromHomology

318. DAG lipase (1-18:1, 2-16:1), lipid particle, EC 3.1.1.3
   diglyceride (1-18:1, 2-16:1) + H2O → H+ + palmitoleate + 1-monoglyceride (18:1)  (lipid particle)
   Genes: Hanpo2_99867
   Note: Included by getModelFromHomology

319. diacylglycerol acyltransferase (1-18:1, 2-18:1, 3-16:0), lipid particle, EC 2.3.1.20, 2.3.1.22
   palmitoyl-CoA + diglyceride (1-18:1, 2-18:1) → coenzyme A + triglyceride (1-18:1, 2-18:1, 3-16:0)  (lipid particle)
   Genes: Hanpo2_16612
   Note: Included by getModelFromHomology

320. TAG lipase (1-18:1, 2-18:1, 3-16:0), lipid particle, EC 3.1.1.-, 3.1.1.3
   triglyceride (1-18:1, 2-18:1, 3-16:0) + H2O → H+ + palmitate + diglyceride (1-18:1, 2-18:1)  (lipid particle)
   Genes: Hanpo2_16477 or Hanpo2_99867 or Hanpo2_16477
   Note: Included by getModelFromHomology

321. diacylglycerol acyltransferase (1-18:1, 2-18:1, 3-16:1), lipid particle, EC 2.3.1.20, 2.3.1.22
   palmitoleoyl-CoA(4-) + diglyceride (1-18:1, 2-18:1) → coenzyme A + triglyceride (1-18:1, 2-18:1, 3-16:1)  (lipid particle)
   Genes: Hanpo2_16612
   Note: Included by getModelFromHomology

322. TAG lipase (1-18:1, 2-18:1, 3-16:1), lipid particle, EC 3.1.1.-, 3.1.1.3
   triglyceride (1-18:1, 2-18:1, 3-16:1) + H2O → H+ + palmitoleate + diglyceride (1-18:1, 2-18:1)  (lipid particle)
   Genes: Hanpo2_16477 or Hanpo2_99867 or Hanpo2_16477
   Note: Included by getModelFromHomology

323. diacylglycerol acyltransferase (1-18:1, 2-18:1, 3-18:0), lipid particle, EC 2.3.1.20, 2.3.1.22
   stearoyl-CoA + diglyceride (1-18:1, 2-18:1) → coenzyme A + triglyceride (1-18:1, 2-18:1, 3-18:0)  (lipid particle)
   Genes: Hanpo2_16612
   Note: Included by getModelFromHomology

324. TAG lipase (1-18:1, 2-18:1, 3-18:0), lipid particle, EC 3.1.1.-, 3.1.1.3
   triglyceride (1-18:1, 2-18:1, 3-18:0) + H2O → H+ + stearate + diglyceride (1-18:1, 2-18:1)  (lipid particle)
   Genes: Hanpo2_16477 or Hanpo2_99867 or Hanpo2_16477
   Note: Included by getModelFromHomology

325. diacylglycerol acyltransferase (1-18:1, 2-18:1, 3-18:1), lipid particle, EC 2.3.1.20, 2.3.1.22
   oleoyl-CoA + diglyceride (1-18:1, 2-18:1) → coenzyme A + triglyceride (1-18:1, 2-18:1, 3-18:1)  (lipid particle)
   Genes: Hanpo2_16612
   Note: Included by getModelFromHomology

326. TAG lipase (1-18:1, 2-18:1, 3-18:1), lipid particle, EC 3.1.1.-, 3.1.1.3
   triglyceride (1-18:1, 2-18:1, 3-18:1) + H2O → H+ + oleate + diglyceride (1-18:1, 2-18:1)  (lipid particle)
   Genes: Hanpo2_16477 or Hanpo2_99867 or Hanpo2_16477
   Note: Included by getModelFromHomology

327. DAG lipase (1-18:1, 2-18:1), lipid particle, EC 3.1.1.3
   diglyceride (1-18:1, 2-18:1) + H2O → H+ + oleate + 1-monoglyceride (18:1)  (lipid particle)
   Genes: Hanpo2_99867
   Note: Included by getModelFromHomology